Processing of DNA double-strand break ends

Organism: Rattus norvegicus
Source: Reactome R-RNO-5693607

Inferred computationally, by protein orthology, from the curated human pathway; names of forms and residue numbers follow that pathway's proteins.

PMID: 22231403, 25659039, 19357644, 25122754, 21240188, 25558984, 21659603, 20965415, 18171670, 23468639, 21325134

Part of: HDR through Homologous Recombination (HRR) or Single Strand Annealing (SSA)

Steps, following the curated links (steps without a link are placed after those that make their inputs):

1. SIRT6 deacetylates RBBP8
Ac-K-RBBP8 homotetramer + 4 NAD => RBBP8 homotetramer + 4 2'-O-acetyl-ADP-ribose + 4 NAM
Location: nucleoplasm
Catalyst: Q4FZY2, NAD-dependent protein lysine deacetylase activity (EC 2.3.1.286)
Where:
  Ac-K-RBBP8 homotetramer = complex of 4 Ac-K-RBBP8
  Ac-K-RBBP8: with N6-acetyl-L-lysine
  RBBP8 homotetramer = complex of 4 RBBP8
  2'-O-acetyl-ADP-ribose = 2''-O-acetyl-ADP-D-ribose(2-)
  NAM = nicotinamide
PMID: 29025907, 26549451, 36172813
Followed by: step 2
Leads on, in another pathway, to: HDR through MMEJ (alt-NHEJ); MRN complex binds RBBP8 (in HDR through MMEJ (alt-NHEJ))

2. MRN complex binds CDK2 and RBBP8
RBBP8 homotetramer + DNA DSB:p-MRN:p-S1981,Ac-K3016-ATM:KAT5 + CCNA:p-T160-CDK2 => DNA DSBs:p-MRN:p-S1981,Ac-K3016-ATM:KAT5:CCNA:p-T160-CDK2:RBBP8
Location: nucleoplasm
Where:
  DNA DSB:p-MRN:p-S1981,Ac-K3016-ATM:KAT5 = complex of DNA DSBs:p-MRN, phospho-Atm, KAT5
  DNA DSBs:p-MRN = complex of DNA double-strand break ends, p-MRN
  p-MRN = complex of MRE11A, phospho-Nbn, RAD50
  phospho-Nbn: with O-phospho-L-serine at 343
  phospho-Atm: with O-phospho-L-serine at 1981, N6-acetyl-L-lysine at 3016
  CCNA:p-T160-CDK2 = complex of p-T160-CDK2 (Cdk2), CCNA
  p-T160-CDK2 (Cdk2): with O-phospho-L-threonine at 160
  CCNA = any of CCNA1, CCNA2
  DNA DSBs:p-MRN:p-S1981,Ac-K3016-ATM:KAT5:CCNA:p-T160-CDK2:RBBP8 = complex of RBBP8 homotetramer, DNA DSB:p-MRN:p-S1981,Ac-K3016-ATM:KAT5, CCNA:p-T160-CDK2
PMID: 22231403, 25558984
Followed by: step 3

3. CDK2 phosphorylates RBBP8
8 ATP + DNA DSBs:p-MRN:p-S1981,Ac-K3016-ATM:KAT5:CCNA:p-T160-CDK2:RBBP8 => DNA DSBs:p-MRN:p-S327,T847-RBBP8:p-S1981,Ac-K3016-ATM:KAT5 + CCNA:p-T160-CDK2 + 8 ADP
Location: nucleoplasm
Catalyst: DNA DSBs:p-MRN:p-S1981,Ac-K3016-ATM:KAT5:CCNA:p-T160-CDK2:RBBP8, protein serine/threonine kinase activity (active unit: CCNA:p-T160-CDK2) (EC 2.7.11.-)
Where:
  DNA DSBs:p-MRN:p-S327,T847-RBBP8:p-S1981,Ac-K3016-ATM:KAT5 = complex of p-S327,T847-RBBP8 homotetramer, DNA DSB:p-MRN:p-S1981,Ac-K3016-ATM:KAT5
  p-S327,T847-RBBP8 homotetramer = complex of 4 phospho-Rbbp8 {O-phospho-L-serine at 327, O-phospho-L-threonine at 847}
PMID: 22231403
Followed by: step 4

4. ATM phosphorylates RBBP8
DNA DSBs:p-MRN:p-S327,T847-RBBP8:p-S1981,Ac-K3016-ATM:KAT5 + 4 ATP => DNA DSBs:p-MRN:p-S327,T847,T859-RBBP8:p-S1981,Ac-K3016-ATM:KAT5 + 4 ADP
Location: nucleoplasm
Catalyst: DNA DSBs:p-MRN:p-S327,T847-RBBP8:p-S1981,Ac-K3016-ATM:KAT5, protein serine/threonine kinase activity (active unit: phospho-Atm) (EC 2.7.11.-)
Where:
  DNA DSBs:p-MRN:p-S327,T847,T859-RBBP8:p-S1981,Ac-K3016-ATM:KAT5 = complex of p-S327,T847,T859-RBBP8 homotetramer, DNA DSB:p-MRN:p-S1981,Ac-K3016-ATM:KAT5
  p-S327,T847,T859-RBBP8 homotetramer = complex of 4 phospho-Rbbp8 {O-phospho-L-serine at 327, O-phospho-L-threonine at 847, O-phospho-L-threonine at 859}
PMID: 23468639
Followed by: step 5

5. BRCA1 binds phosphorylated RBBP8
p-5S-BRCA1:p-2T-BARD1 + DNA DSBs:p-MRN:p-S327,T847,T859-RBBP8:p-S1981,Ac-K3016-ATM:KAT5 => DNA DSBs:p-MRN:p-S1981,Ac-K3016-ATM:KAT5:p-BRCA1-C complex
Location: nucleoplasm
Where:
  p-5S-BRCA1:p-2T-BARD1 = any of p-5S-BRCA1:p-2T-BARD1, K6PolyUb,p-5S-BRCA1:K6PolyUb,p-2T-BARD1
  K6PolyUb,p-5S-BRCA1:K6PolyUb,p-2T-BARD1 = complex of phospho-Brca1 {O-phospho-L-serine at 988, O-phospho-L-serine at 1387, O-phospho-L-serine at 1423, O-phospho-L-serine at 1457, O-phospho-L-serine at 1524, ubiquitinylated lysine}, phospho-Bard1 {ubiquitinylated lysine, O-phospho-L-threonine at 714, O-phospho-L-threonine at 734}
  DNA DSBs:p-MRN:p-S1981,Ac-K3016-ATM:KAT5:p-BRCA1-C complex = complex of BRCA1-C complex, DNA DSB:p-MRN:p-S1981,Ac-K3016-ATM:KAT5
  BRCA1-C complex = complex of p-5S-BRCA1:p-2T-BARD1, p-S327,T847,T859-RBBP8 homotetramer
PMID: 21335604, 25659039, 19357644, 18171670
Followed by: step 6

6. Initial resection of double-strand break ends
DNA DSBs:p-MRN:p-S1981,Ac-K3016-ATM:KAT5:p-BRCA1-C complex + H2O => dNTP + 3' short overhanging ssDNA-DSBs:p-MRN:p-S1981,Ac-K3016-ATM:KAT5:BRCA1-C complex
Location: nucleoplasm
Catalyst: DNA DSBs:p-MRN:p-S1981,Ac-K3016-ATM:KAT5:p-BRCA1-C complex, DNA endonuclease activity (active unit: MRE11A)
Where:
  dNTP = 2'-deoxyribonucleoside triphosphate
  3' short overhanging ssDNA-DSBs:p-MRN:p-S1981,Ac-K3016-ATM:KAT5:BRCA1-C complex = complex of BRCA1-C complex, 3' short overhanging ssDNA-DSBs:p-MRN:p-S1981,Ac-K3016-ATM:KAT5
  3' short overhanging ssDNA-DSBs:p-MRN:p-S1981,Ac-K3016-ATM:KAT5 = complex of 3' short overhanging ssDNA-DSBs:p-MRN, phospho-Atm, KAT5
  3' short overhanging ssDNA-DSBs:p-MRN = complex of 3' short overhanging ssDNA-DSBs, p-MRN
PMID: 12152085, 19357644, 11376695, 17965729, 9705271, 11139606
Followed by: step 7

7. EXO1 or DNA2 in complex with BLM or WRN binds initially resected DNA DSBs along with BRIP1 recruitment
EXO1,DNA2:BLM,WRN + phospho-Brip1 + 3' short overhanging ssDNA-DSBs:p-MRN:p-S1981,Ac-K3016-ATM:KAT5:BRCA1-C complex => 3' short overhanging ssDNA-DSBs:p-MRN:p-S1981,Ac-K3016-ATM:KAT5:BRCA1-C complex:EXO1,DNA2:BLM,WRN:p-S990,Ac-K1249-BRIP1
Location: nucleoplasm
Where:
  EXO1,DNA2:BLM,WRN = any of DNA2:BLM:TOP3A:RMI1:RMI2, EXO1:BLM,WRN, DNA2:WRN
  DNA2:BLM:TOP3A:RMI1:RMI2 = complex of Dna2, BLM:TOP3A:RMI1:RMI2
  BLM:TOP3A:RMI1:RMI2 = complex of BLM, RMI2, RMI1, TOP3A
  EXO1:BLM,WRN = complex of BLM,WRN, EXO1
  BLM,WRN = any of BLM, WRN
  DNA2:WRN = complex of Dna2, WRN
  phospho-Brip1: with O-phospho-L-serine at 990, N6-acetyl-L-lysine at 1249
  3' short overhanging ssDNA-DSBs:p-MRN:p-S1981,Ac-K3016-ATM:KAT5:BRCA1-C complex:EXO1,DNA2:BLM,WRN:p-S990,Ac-K1249-BRIP1 = complex of EXO1,DNA2:BLM,WRN, phospho-Brip1, 3' short overhanging ssDNA-DSBs:p-MRN:p-S1981,Ac-K3016-ATM:KAT5:BRCA1-C complex
PMID: 22792074, 25122754, 21240188, 11301010, 16153896, 18805091, 21052091, 22024395, 18971343, 14576433, 21325134
Followed by: step 8

8. Long-range resection of DNA DSBs by EXO1 or DNA2
3' short overhanging ssDNA-DSBs:p-MRN:p-S1981,Ac-K3016-ATM:KAT5:BRCA1-C complex:EXO1,DNA2:BLM,WRN:p-S990,Ac-K1249-BRIP1 + H2O => dNTP + 3' overhanging ssDNA-DSBs:p-MRN:p-S1981,Ac-K3016-ATM:KAT5:BRCA1-C complex:EXO1,DNA2:BLM,WRN:p-S990,Ac-K1249-BRIP1
Location: nucleoplasm
Catalyst: 3' short overhanging ssDNA-DSBs:p-MRN:p-S1981,Ac-K3016-ATM:KAT5:BRCA1-C complex:EXO1,DNA2:BLM,WRN:p-S990,Ac-K1249-BRIP1, DNA nuclease activity
Where:
  3' overhanging ssDNA-DSBs:p-MRN:p-S1981,Ac-K3016-ATM:KAT5:BRCA1-C complex:EXO1,DNA2:BLM,WRN:p-S990,Ac-K1249-BRIP1 = complex of 3' overhanging ssDNA-DSBs:p-MRN:p-S1981,Ac-K3016-ATM:KAT5, EXO1,DNA2:BLM,WRN, BRCA1-C complex, phospho-Brip1
  3' overhanging ssDNA-DSBs:p-MRN:p-S1981,Ac-K3016-ATM:KAT5 = complex of 3' overhanging ssDNA-DSBs:p-MRN, phospho-Atm, KAT5
  3' overhanging ssDNA-DSBs:p-MRN = complex of 3' overhanging DNA at resected DSB ends, p-MRN
PMID: 22792074, 25122754, 21240188, 19419957, 11301010, 16153896, 18805091, 21052091, 18971343, 18923075, 21325134, 22021381
Followed by: step 10

9. PPP4C:PPP4R2 dephosphorylates RPA2
p-RPA heterotrimer + H2O => Pi + RPA heterotrimer
Location: nucleoplasm
Catalyst: PPP4C:PPP4R2, protein serine/threonine phosphatase activity (EC 3.1.3.16)
Where:
  p-RPA heterotrimer = complex of RPA1, RPA3, phospho-Rpa2
  phospho-Rpa2: with O-phospho-L-serine at 33
  RPA heterotrimer = complex of RPA1, RPA3, RPA2
  PPP4C:PPP4R2 = complex of PPP4C, PPP4R2
PMID: 20154705
Followed by: step 10

10. Association of RPA complexes with ssDNA at resected DNA DSBs
3' overhanging ssDNA-DSBs:p-MRN:p-S1981,Ac-K3016-ATM:KAT5:BRCA1-C complex:EXO1,DNA2:BLM,WRN:p-S990,Ac-K1249-BRIP1 + RPA heterotrimer => RPA:3' overhanging ssDNA-DSBs:p-MRN:p-S1981,Ac-K3016-ATM:KAT5:BRCA1-C complex:EXO1,DNA2:BLM,WRN:p-S990,Ac-K1249-BRIP1
Location: nucleoplasm
Where:
  RPA:3' overhanging ssDNA-DSBs:p-MRN:p-S1981,Ac-K3016-ATM:KAT5:BRCA1-C complex:EXO1,DNA2:BLM,WRN:p-S990,Ac-K1249-BRIP1 = complex of 3' overhanging ssDNA-DSBs:p-MRN:p-S1981,Ac-K3016-ATM:KAT5:BRCA1-C complex:EXO1,DNA2:BLM,WRN:p-S990,Ac-K1249-BRIP1, RPA heterotrimer
PMID: 11080452, 17965729, 18171670
Followed by: step 11

11. Binding of ATR:ATRIP to RPA at resected DNA DSBs
RPA:3' overhanging ssDNA-DSBs:p-MRN:p-S1981,Ac-K3016-ATM:KAT5:BRCA1-C complex:EXO1,DNA2:BLM,WRN:p-S990,Ac-K1249-BRIP1 + ATR:ATRIP => ATR:ATRIP:RPA:3' overhanging ssDNA-DSBs:p-MRN:p-S1981,Ac-K3016-ATM:KAT5:BRCA1-C complex:EXO1,DNA2:BLM,WRN:p-S990,Ac-K1249-BRIP1
Location: nucleoplasm
Where:
  ATR:ATRIP = complex of ATR, ATRIP
  ATR:ATRIP:RPA:3' overhanging ssDNA-DSBs:p-MRN:p-S1981,Ac-K3016-ATM:KAT5:BRCA1-C complex:EXO1,DNA2:BLM,WRN:p-S990,Ac-K1249-BRIP1 = complex of RPA:3' overhanging ssDNA-DSBs:p-MRN:p-S1981,Ac-K3016-ATM:KAT5:BRCA1-C complex:EXO1,DNA2:BLM,WRN:p-S990,Ac-K1249-BRIP1, ATR:ATRIP
PMID: 16327781, 12791985
Followed by: step 12

12. ATR activation at DNA DSBs
TOPBP1 + RAD9:HUS1:RAD1 + RHNO1 + ATR:ATRIP:RPA:3' overhanging ssDNA-DSBs:p-MRN:p-S1981,Ac-K3016-ATM:KAT5:BRCA1-C complex:EXO1,DNA2:BLM,WRN:p-S990,Ac-K1249-BRIP1 + RAD17:RFC => ATR:ATRIP:RPA:3' overhanging ssDNA-DSBs:p-MRN:p-S1981,Ac-K3016-ATM:KAT5:BRCA1-C complex:EXO1,DNA2:BLM,WRN:p-S990,Ac-K1249-BRIP1:RAD17:RFC:RAD9:HUS1:RAD1:RHNO1:TOPBP1
Location: nucleoplasm
Where:
  RAD9:HUS1:RAD1 = complex of HUS1, RAD1, RAD9
  RAD9 = any of RAD9A, RAD9B
  RAD17:RFC = complex of RFC5, RFC3, RFC4, RFC2, RAD17
  ATR:ATRIP:RPA:3' overhanging ssDNA-DSBs:p-MRN:p-S1981,Ac-K3016-ATM:KAT5:BRCA1-C complex:EXO1,DNA2:BLM,WRN:p-S990,Ac-K1249-BRIP1:RAD17:RFC:RAD9:HUS1:RAD1:RHNO1:TOPBP1 = complex of TOPBP1, RAD9:HUS1:RAD1, RHNO1, ATR:ATRIP:RPA:3' overhanging ssDNA-DSBs:p-MRN:p-S1981,Ac-K3016-ATM:KAT5:BRCA1-C complex:EXO1,DNA2:BLM,WRN:p-S990,Ac-K1249-BRIP1, RAD17:RFC
PMID: 21263215, 21659603, 12578958, 17575048, 15189136, 21777809, 23345434, 16530042
Followed by: step 13
Leads on, in another pathway, to: ATR phosphorylates TP53 (in Regulation of TP53 Activity through Phosphorylation)

13. ATR phosphorylates RPA2
ATP + ATR:ATRIP:RPA:3' overhanging ssDNA-DSBs:p-MRN:p-S1981,Ac-K3016-ATM:KAT5:BRCA1-C complex:EXO1,DNA2:BLM,WRN:p-S990,Ac-K1249-BRIP1:RAD17:RFC:RAD9:HUS1:RAD1:RHNO1:TOPBP1 => ATR:ATRIP:p-RPA:3' overhanging ssDNA-DSBs:p-MRN:p-S1981,Ac-K3016-ATM:KAT5:BRCA1-C complex:EXO1,DNA2:BLM,WRN:p-S990,Ac-K1249-BRIP1:RAD17:RFC:RAD9:HUS1:RAD1:RHNO1:TOPBP1 + ADP
Location: nucleoplasm
Catalyst: ATR:ATRIP:RPA:3' overhanging ssDNA-DSBs:p-MRN:p-S1981,Ac-K3016-ATM:KAT5:BRCA1-C complex:EXO1,DNA2:BLM,WRN:p-S990,Ac-K1249-BRIP1:RAD17:RFC:RAD9:HUS1:RAD1:RHNO1:TOPBP1, protein serine/threonine kinase activity (active unit: ATR:ATRIP) (EC 2.7.11.-)
Where:
  ATR:ATRIP:p-RPA:3' overhanging ssDNA-DSBs:p-MRN:p-S1981,Ac-K3016-ATM:KAT5:BRCA1-C complex:EXO1,DNA2:BLM,WRN:p-S990,Ac-K1249-BRIP1:RAD17:RFC:RAD9:HUS1:RAD1:RHNO1:TOPBP1 = complex of TOPBP1, RAD9:HUS1:RAD1, RHNO1, EXO1,DNA2:BLM,WRN, phospho-Brip1, RAD17:RFC, ATR:ATRIP:p-RPA:3' overhanging ssDNA-DSBs:p-MRN:p-S1981,Ac-K3016-ATM:KAT5:BRCA1-C complex
  ATR:ATRIP:p-RPA:3' overhanging ssDNA-DSBs:p-MRN:p-S1981,Ac-K3016-ATM:KAT5:BRCA1-C complex = complex of ATR:ATRIP, p-RPA:3' overhanging ssDNA-DSBs:p-MRN:p-S1981,Ac-K3016-ATM:KAT5:BRCA1-C complex
  p-RPA:3' overhanging ssDNA-DSBs:p-MRN:p-S1981,Ac-K3016-ATM:KAT5:BRCA1-C complex = complex of p-RPA heterotrimer, 3' overhanging ssDNA-DSBs:p-MRN:p-S1981,Ac-K3016-ATM:KAT5, BRCA1-C complex
PMID: 25113031, 22977173, 17928296
Followed by: step 14
Leads on, in another pathway, to: Association of RAD52 with the RPA complex at resected DNA DSBs (in HDR through Single Strand Annealing (SSA))

14. CHEK1 is recruited to resected DNA DSBs
phospho-Clspn + ATR:ATRIP:p-RPA:3' overhanging ssDNA-DSBs:p-MRN:p-S1981,Ac-K3016-ATM:KAT5:BRCA1-C complex:EXO1,DNA2:BLM,WRN:p-S990,Ac-K1249-BRIP1:RAD17:RFC:RAD9:HUS1:RAD1:RHNO1:TOPBP1 + TIMELESS:TIPIN + CHEK1 => ATR:ATRIP:p-RPA:3' overhanging ssDNA-DSBs:p-MRN:p-S1981,Ac-K3016-ATM:KAT5:BRCA1-C complex:EXO1,DNA2:BLM,WRN:p-S990,Ac-K1249-BRIP1:RAD17:RFC:RAD9:HUS1:RAD1:RHNO1:TOPBP1:TIMELESS:TIPIN:p-T916,S945-CLSPN:CHEK1
Location: nucleoplasm
Where:
  phospho-Clspn: with O-phospho-L-serine at 945, O-phospho-L-threonine at 916
  TIMELESS:TIPIN = complex of Timeless, F1LM96
  ATR:ATRIP:p-RPA:3' overhanging ssDNA-DSBs:p-MRN:p-S1981,Ac-K3016-ATM:KAT5:BRCA1-C complex:EXO1,DNA2:BLM,WRN:p-S990,Ac-K1249-BRIP1:RAD17:RFC:RAD9:HUS1:RAD1:RHNO1:TOPBP1:TIMELESS:TIPIN:p-T916,S945-CLSPN:CHEK1 = complex of TOPBP1, RAD9:HUS1:RAD1, phospho-Clspn, RHNO1, EXO1,DNA2:BLM,WRN, phospho-Brip1, TIMELESS:TIPIN, CHEK1, RAD17:RFC, ATR:ATRIP:p-RPA:3' overhanging ssDNA-DSBs:p-MRN:p-S1981,Ac-K3016-ATM:KAT5:BRCA1-C complex
PMID: 20233725, 22977173, 21680713, 16885023, 12545175, 15707391
Followed by: step 15

15. Activation of CHEK1 at resected DNA DSBs
2 ATP + ATR:ATRIP:p-RPA:3' overhanging ssDNA-DSBs:p-MRN:p-S1981,Ac-K3016-ATM:KAT5:BRCA1-C complex:EXO1,DNA2:BLM,WRN:p-S990,Ac-K1249-BRIP1:RAD17:RFC:RAD9:HUS1:RAD1:RHNO1:TOPBP1:TIMELESS:TIPIN:p-T916,S945-CLSPN:CHEK1 => phospho-Clspn + ATR:ATRIP:p-RPA:3' overhanging ssDNA-DSBs:p-MRN:p-S1981,Ac-K3016-ATM:KAT5:BRCA1-C complex:EXO1,DNA2:BLM,WRN:p-S990,Ac-K1249-BRIP1:RAD17:RFC:RAD9:HUS1:RAD1:RHNO1:TOPBP1 + TIMELESS:TIPIN + 2 ADP + p-S317,S345-CHEK1 (Chek1)
Location: nucleoplasm
Catalyst: ATR:ATRIP:p-RPA:3' overhanging ssDNA-DSBs:p-MRN:p-S1981,Ac-K3016-ATM:KAT5:BRCA1-C complex:EXO1,DNA2:BLM,WRN:p-S990,Ac-K1249-BRIP1:RAD17:RFC:RAD9:HUS1:RAD1:RHNO1:TOPBP1:TIMELESS:TIPIN:p-T916,S945-CLSPN:CHEK1, protein serine/threonine kinase activity (active unit: ATR:ATRIP) (EC 2.7.11.-)
Where:
  p-S317,S345-CHEK1 (Chek1): with O-phospho-L-serine at 317, O-phospho-L-serine at 345
PMID: 20233725, 10859164, 16360315, 22977173, 21659603, 16885023, 12545175, 11390642, 15190204, 16148040
Leads on, in another pathway, to: CHEK1 phosphorylates RAD51 (in Presynaptic phase of homologous DNA pairing and strand exchange); CHEK1 phosphorylates TP53 (in Regulation of TP53 Activity through Phosphorylation)

16. PIAS4 SUMOylates MDC1
DNA DNA DSBs:p-MRN:p-S1981,Ac-K3016-ATM:KAT5:K63PolyUb-K14,K16,p-S139-H2AFX,Me2K21-HIST1H4A-Nucleosome:p-5T-MDC1:p-S102-WHSC1:RNF8:Zn2+:SUMO1:p-T4827-HERC2:UBE2N:UBE2V2:RNF168:PIAS4:p-S25,S1778-TP53BP1:p-5S,2T-BRCA1-A complex + 4 SUMO2:UBE2I => DNA DNA DSBs:p-MRN:p-S1981,Ac-K3016-ATM:KAT5:K63PolyUb-K14,K16,p-S139-H2AFX,Me2K21-HIST1H4A-Nucleosome:SUMO2:K1840,p-5T-MDC1:p-S102-WHSC1:RNF8:Zn2+:SUMO1:p-T4827-HERC2:UBE2N:UBE2V2:RNF168:PIAS4:p-S25,S1778-TP53BP1:p-5S,2T-BRCA1-A complex + 4 UBE2I
Location: nucleoplasm
Catalyst: DNA DNA DSBs:p-MRN:p-S1981,Ac-K3016-ATM:KAT5:K63PolyUb-K14,K16,p-S139-H2AFX,Me2K21-HIST1H4A-Nucleosome:p-5T-MDC1:p-S102-WHSC1:RNF8:Zn2+:SUMO1:p-T4827-HERC2:UBE2N:UBE2V2:RNF168:PIAS4:p-S25,S1778-TP53BP1:p-5S,2T-BRCA1-A complex, SUMO transferase activity (active unit: PIAS4)
Where:
  DNA DNA DSBs:p-MRN:p-S1981,Ac-K3016-ATM:KAT5:K63PolyUb-K14,K16,p-S139-H2AFX,Me2K21-HIST1H4A-Nucleosome:p-5T-MDC1:p-S102-WHSC1:RNF8:Zn2+:SUMO1:p-T4827-HERC2:UBE2N:UBE2V2:RNF168:PIAS4:p-S25,S1778-TP53BP1:p-5S,2T-BRCA1-A complex = complex of DNA DNA DSBs:p-MRN:p-S1981,Ac-K3016-ATM:KAT5:K63PolyUb-K14,K16,p-S139-H2AFX,Me2K21-HIST1H4A-Nucleosome:p-5T-MDC1:p-S102-WHSC1:RNF8:Zn2+:SUMO1:p-T4827-HERC2:UBE2N:UBE2V2:RNF168:PIAS4:p-S25,S1778-TP53BP1, p-5S,2T-BRCA1-A Complex
  DNA DNA DSBs:p-MRN:p-S1981,Ac-K3016-ATM:KAT5:K63PolyUb-K14,K16,p-S139-H2AFX,Me2K21-HIST1H4A-Nucleosome:p-5T-MDC1:p-S102-WHSC1:RNF8:Zn2+:SUMO1:p-T4827-HERC2:UBE2N:UBE2V2:RNF168:PIAS4:p-S25,S1778-TP53BP1 = complex of DNA DSBs:p-MRN:p-S1981,Ac-K3016-ATM:KAT5:K63PolyUb-K14,K16,p-S139-H2AFX,Me2K21-HIST1H4A-Nucleosome:p-5T-MDC1:p-S102-WHSC1:RNF8:Zn2+:SUMO1:p-T4827-HERC2:UBE2N:UBE2V2:RNF168:PIAS4, phospho-Tp53bp1
  DNA DSBs:p-MRN:p-S1981,Ac-K3016-ATM:KAT5:K63PolyUb-K14,K16,p-S139-H2AFX,Me2K21-HIST1H4A-Nucleosome:p-5T-MDC1:p-S102-WHSC1:RNF8:Zn2+:SUMO1:p-T4827-HERC2:UBE2N:UBE2V2:RNF168:PIAS4 = complex of DNA DSBs:p-MRN:p-S1981,Ac-K3016-ATM:KAT5:K63PolyUb-K14,K16,p-S139-H2AFX,Me2K21-HIST1H4A-Nucleosome:p-5T-MDC1:p-S102-WHSC1, PIAS4, RNF168, RNF8:Zn2+:SUMO1:p-T4827-HERC2:UBE2N:UBE2V2
  DNA DSBs:p-MRN:p-S1981,Ac-K3016-ATM:KAT5:K63PolyUb-K14,K16,p-S139-H2AFX,Me2K21-HIST1H4A-Nucleosome:p-5T-MDC1:p-S102-WHSC1 = complex of phospho-Nsd2, DNA DSBs:p-MRN:p-S1981,Ac-K3016-ATM:KAT5:K63PolyUb-K14,K16,p-S139-H2AFX,Me2K21-HIST1H4A-Nucleosome:p-5T-MDC1
  phospho-Nsd2: with O-phospho-L-serine at 102
  DNA DSBs:p-MRN:p-S1981,Ac-K3016-ATM:KAT5:K63PolyUb-K14,K16,p-S139-H2AFX,Me2K21-HIST1H4A-Nucleosome:p-5T-MDC1 = complex of DNA DSBs:p-MRN:p-S1981,Ac-K3016-ATM:KAT5:K63PolyUb-K14,K16,p-S139-H2AFX,Me2K21-HIST1H4A-Nucleosome, p-5T-MDC1
  DNA DSBs:p-MRN:p-S1981,Ac-K3016-ATM:KAT5:K63PolyUb-K14,K16,p-S139-H2AFX,Me2K21-HIST1H4A-Nucleosome = complex of K63PolyUb:K14,K16,p-S139-H2AFX,Me2K21-HIST1H4A-Nucleosome, DNA DSB:p-MRN:p-S1981,Ac-K3016-ATM:KAT5
  K63PolyUb:K14,K16,p-S139-H2AFX,Me2K21-HIST1H4A-Nucleosome = complex of 2 H4c16 (H4c2) {N6,N6-dimethyl-L-lysine at 21}, 2 Ghost homologue of HIST3H3, 2 phospho-K63PolyUb-K14,K16,p-S140-H2AFX homologue D3ZXP3, 2 Histone H2B
  phospho-K63PolyUb-K14,K16,p-S140-H2AFX homologue D3ZXP3: with O-phospho-L-serine at 140, ubiquitinylated lysine at 14, ubiquitinylated lysine at 16
  Histone H2B = any of H2bc4, Homologues of HIST3H2BB, H2bc1, A0A8I6A7P3, Hist1h2bq, A0A8I6AFW8, Homologues of HIST1H2BM, A0A8I6AGQ8
  Homologues of HIST3H2BB = any of Hist3h2ba, HIST3H2BB homologue M0RBQ5
  Homologues of HIST1H2BM = any of HIST1H2BM (H2bcl1), Hist1h2bq
  p-5T-MDC1 = complex of 2 Ghost homologue of p-5T-MDC1
  RNF8:Zn2+:SUMO1:p-T4827-HERC2:UBE2N:UBE2V2 = complex of UBE2N:UBE2V2, RNF8:Zn2+:SUMO1:p-T4827-HERC2
  UBE2N:UBE2V2 = complex of UBE2N, UBE2V2
  RNF8:Zn2+:SUMO1:p-T4827-HERC2 = complex of phospho-Herc2 {sumoylated lysine, O-phospho-L-threonine at 4827}, RNF8:Zn2+
  RNF8:Zn2+ = complex of 2 RNF8, 2 Zn2+
  phospho-Tp53bp1: with O-phospho-L-serine at 25, O-phospho-L-serine at 1778
  p-5S,2T-BRCA1-A Complex = complex of phospho-ABRAXAS1 (Abraxas1), p-5S-BRCA1:p-2T-BARD1, UIMC1, BRCC3, Babam2, BABAM1
  phospho-ABRAXAS1 (Abraxas1): with O-phospho-L-serine at 406
  SUMO2:UBE2I = complex of SUMO2-C93-UBE2I, Sumo3(1-93) {S-(glycyl)-L-cysteine (Cys-Gly) at 93}
  SUMO2-C93-UBE2I: with S-(glycyl)-L-cysteine (Cys-Gly) at 93
  DNA DNA DSBs:p-MRN:p-S1981,Ac-K3016-ATM:KAT5:K63PolyUb-K14,K16,p-S139-H2AFX,Me2K21-HIST1H4A-Nucleosome:SUMO2:K1840,p-5T-MDC1:p-S102-WHSC1:RNF8:Zn2+:SUMO1:p-T4827-HERC2:UBE2N:UBE2V2:RNF168:PIAS4:p-S25,S1778-TP53BP1:p-5S,2T-BRCA1-A complex = complex of p-5S,2T-BRCA1-A Complex, DNA DNA DSBs:p-MRN:p-S1981,Ac-K3016-ATM:KAT5:K63PolyUb-K14,K16,p-S139-H2AFX,Me2K21-HIST1H4A-Nucleosome:SUMO2:K1840,p-5T-MDC1:p-S102-WHSC1:RNF8:Zn2+:SUMO1:p-T4827-HERC2:UBE2N:UBE2V2:RNF168:PIAS4:p-S25,S1778-TP53BP1
  DNA DNA DSBs:p-MRN:p-S1981,Ac-K3016-ATM:KAT5:K63PolyUb-K14,K16,p-S139-H2AFX,Me2K21-HIST1H4A-Nucleosome:SUMO2:K1840,p-5T-MDC1:p-S102-WHSC1:RNF8:Zn2+:SUMO1:p-T4827-HERC2:UBE2N:UBE2V2:RNF168:PIAS4:p-S25,S1778-TP53BP1 = complex of DNA DSBs:p-MRN:p-S1981,Ac-K3016-ATM:KAT5:K63PolyUb-K14,K16,p-S139-H2AFX,Me2K21-HIST1H4A-Nucleosome:SUMO2:K1840,p-5T-MDC1:p-S102-WHSC1:RNF8:Zn2+:SUMO1:p-T4827-HERC2:UBE2N:UBE2V2:RNF168:PIAS4, phospho-Tp53bp1
  DNA DSBs:p-MRN:p-S1981,Ac-K3016-ATM:KAT5:K63PolyUb-K14,K16,p-S139-H2AFX,Me2K21-HIST1H4A-Nucleosome:SUMO2:K1840,p-5T-MDC1:p-S102-WHSC1:RNF8:Zn2+:SUMO1:p-T4827-HERC2:UBE2N:UBE2V2:RNF168:PIAS4 = complex of DNA DSBs:p-MRN:p-S1981,Ac-K3016-ATM:KAT5:K63PolyUb-K14,K16,p-S139-H2AFX,Me2K21-HIST1H4A-Nucleosome:SUMO2:K1840,p-5T-MDC1:p-S102-WHSC1, PIAS4, RNF168, RNF8:Zn2+:SUMO1:p-T4827-HERC2:UBE2N:UBE2V2
  DNA DSBs:p-MRN:p-S1981,Ac-K3016-ATM:KAT5:K63PolyUb-K14,K16,p-S139-H2AFX,Me2K21-HIST1H4A-Nucleosome:SUMO2:K1840,p-5T-MDC1:p-S102-WHSC1 = complex of phospho-Nsd2, DNA DSBs:p-MRN:p-S1981,Ac-K3016-ATM:KAT5:K63PolyUb-K14,K16,p-S139-H2AFX,Me2K21-HIST1H4A-Nucleosome:SUMO2:K1840,p-5T-MDC1
  DNA DSBs:p-MRN:p-S1981,Ac-K3016-ATM:KAT5:K63PolyUb-K14,K16,p-S139-H2AFX,Me2K21-HIST1H4A-Nucleosome:SUMO2:K1840,p-5T-MDC1 = complex of DNA DSBs:p-MRN:p-S1981,Ac-K3016-ATM:KAT5:K63PolyUb-K14,K16,p-S139-H2AFX,Me2K21-HIST1H4A-Nucleosome, SUMO2:K1840,p-5T-MDC1 dimer
  SUMO2:K1840,p-5T-MDC1 dimer = complex of 2 Ghost homologue of SUMO2-K1840,p-5T-MDC1
PMID: 22661230, 22635276
Follows, from another pathway: CHEK2 phosphorylates BRCA1 (in Recruitment and ATM-mediated phosphorylation of repair and signaling proteins at DNA double strand breaks)

Members (68): A0A8I6A7P3, A0A8I6AFW8, A0A8I6AGQ8, Abraxas1, Atm, Atr, Atrip, Babam1, Babam2, Bard1, Blm, Brca1, Brcc3, Brip1, Ccna1, Ccna2, Cdk2, Chek1, Clspn, D3ZXP3, Dna2, Exo1, F1LM96, H2bc1, H2bc4, H2bcl1, H4c2, Herc2, Hist1h2bq, Hist3h2ba, Hus1, Kat5, M0RBQ5, Mre11, Nbn, Nsd2, Pias4, Ppp4c, Ppp4r2, Q4FZY2, Rad1, Rad17, Rad50, Rad9a, Rad9b, Rbbp8, Rfc2, Rfc3, Rfc4, Rfc5, Rhno1, Rmi1, Rmi2, Rnf168, Rnf8, Rpa1, Rpa2, Rpa3, Sumo3, Timeless, Top3a, Topbp1, Tp53bp1, Ube2i, Ube2n, Ube2v2, Uimc1, Wrn